Organism: Roseovarius marisflavi. Proteins placed by automatic annotation (unreviewed entries).

Sub-pathway: L-histidine from 5-phospho-alpha-D-ribose 1-diphosphate
Step 1 of 9: ATP phosphoribosyltransferase (EC 2.4.2.17). Genes: SAMN05444414_106157 (A0A1M6YFE7)
  1-(5-phospho-beta-D-ribosyl)-ATP + diphosphate = 5-phospho-alpha-D-ribose 1-diphosphate + ATP [RHEA:18473]
Step 2 of 9: phosphoribosyl-ATP diphosphatase (EC 3.6.1.31). Genes: hisE (SAMN05444414_102177, A0A1M6W8I3)
  1-(5-phospho-beta-D-ribosyl)-ATP + H2O = 1-(5-phospho-beta-D-ribosyl)-5'-AMP + diphosphate + H(+) [RHEA:22828]
Step 3 of 9: phosphoribosyl-AMP cyclohydrolase (EC 3.5.4.19); phosphoribosyl-ATP diphosphatase (EC 3.6.1.31). Genes: hisI (SAMN05444414_101176, A0A1M6V9L9)
  1-(5-phospho-beta-D-ribosyl)-5'-AMP + H2O = 1-(5-phospho-beta-D-ribosyl)-5-[(5-phospho-beta-D-ribosylamino)methylideneamino]imidazole-4-carboxamide [RHEA:20049]
  1-(5-phospho-beta-D-ribosyl)-ATP + H2O = 1-(5-phospho-beta-D-ribosyl)-5'-AMP + diphosphate + H(+) [RHEA:22828]
Step 4 of 9: 1-(5-phosphoribosyl)-5-[(5-phosphoribosylamino)methylideneamino]imidazole-4-carboxamide isomerase (EC 5.3.1.16). Genes: hisA (SAMN05444414_102174, A0A1M6W858), hisA (SAMN05444414_11082, A0A1M6ZKD4)
  1-(5-phospho-beta-D-ribosyl)-5-[(5-phospho-beta-D-ribosylamino)methylideneamino]imidazole-4-carboxamide = 5-[(5-phospho-1-deoxy-D-ribulos-1-ylimino)methylamino]-1-(5-phospho-beta-D-ribosyl)imidazole-4-carboxamide [RHEA:15469]
Step 5 of 9: imidazole glycerol-phosphate synthase (EC 4.3.2.10). Genes: hisF (SAMN05444414_102176, A0A1M6W825)
  5-[(5-phospho-1-deoxy-D-ribulos-1-ylimino)methylamino]-1-(5-phospho-beta-D-ribosyl)imidazole-4-carboxamide + L-glutamine = D-erythro-1-(imidazol-4-yl)glycerol 3-phosphate + 5-amino-1-(5-phospho-beta-D-ribosyl)imidazole-4-carboxamide + L-glutamate + H(+) [RHEA:24793]
Step 5 of 9: imidazole glycerol-phosphate synthase (EC 4.3.2.10); glutaminase (EC 3.5.1.2). Genes: hisH (SAMN05444414_102171, A0A1M6W7R2)
  5-[(5-phospho-1-deoxy-D-ribulos-1-ylimino)methylamino]-1-(5-phospho-beta-D-ribosyl)imidazole-4-carboxamide + L-glutamine = D-erythro-1-(imidazol-4-yl)glycerol 3-phosphate + 5-amino-1-(5-phospho-beta-D-ribosyl)imidazole-4-carboxamide + L-glutamate + H(+) [RHEA:24793]
  L-glutamine + H2O = L-glutamate + NH4(+) [RHEA:15889]
Step 6 of 9: imidazoleglycerol-phosphate dehydratase (EC 4.2.1.19). Genes: hisB (SAMN05444414_102170, A0A1M6W833)
  D-erythro-1-(imidazol-4-yl)glycerol 3-phosphate = 3-(imidazol-4-yl)-2-oxopropyl phosphate + H2O [RHEA:11040]
Step 7 of 9: histidinol-phosphate transaminase (EC 2.6.1.9). Genes: hisC (SAMN05444414_10689, A0A1M6YCK7)
  L-histidinol phosphate + 2-oxoglutarate = 3-(imidazol-4-yl)-2-oxopropyl phosphate + L-glutamate [RHEA:23744]
Step 9 of 9: histidinol dehydrogenase (EC 1.1.1.23). Genes: hisD (SAMN05444414_12264, A0A1M7C1L8)
  L-histidinol + 2 NAD(+) + H2O = L-histidine + 2 NADH + 3 H(+) [RHEA:20641]

Pathway: L-histidine biosynthesis (amino-acid biosynthesis) in Roseovarius marisflavi.
